# Endocytosis - Trichechus manatus latirostris (Florida manatee)
KEGG pathway tmu04144
Organism: Trichechus manatus latirostris (Florida manatee) (Eukaryotes > Animals > Mammals > other Eutheria)
Derived from the reference map by orthology, which does not show that the pathway is active here.
Class: Cellular Processes > Transport and catabolism

Endocytosis is a mechanism for cells to remove ligands, nutrients, and plasma membrane (PM) proteins, and lipids from the cell surface, bringing them into the cell interior. Transmembrane proteins entering through clathrin-dependent endocytosis (CDE) have sequences in their cytoplasmic domains that bind to the APs (adaptor-related protein complexes) and enable their rapid removal from the PM. In addition to APs and clathrin, there are numerous accessory proteins including dynamin. Depending on the various proteins that enter the endosome membrane, these cargoes are sorted to distinct destinations. Some cargoes, such as nutrient receptors, are recycled back to the PM. Ubiquitylated membrane proteins, such as activated growth-factor receptors, are sorted into intraluminal vesicles and eventually end up in the lysosome lumen via multivesicular endosomes (MVEs). There are distinct mechanisms of clathrin-independent endocytosis (CIE) depending upon the cargo and the cell type.

Interactions and regulation (reference wiring, genes placed by orthology)
- Key: -> activation, -| inhibition, => induced expression, =| repressed expression, --- binding, -+- dissociation, ..> indirect effect, -/- lost interaction, ... state change.
- TGFBR1/TGFBR2 phosphorylates SMAD2/SMAD3
- the complex of SH3KBP1 + SH3GL3 group (SH3GL3, SH3GL1, SH3GL2, SH3GLB1, SH3GLB2) + CBL/CBLB/CBLC --- EGFR group (EGFR, PDGFRA, FGFR2, FGFR3, FGFR4, 101355333 [IGF1R])
- the complex of EPN1/EPN3/EPN2 + EPS15/EPS15L1 --- EGFR group
- the complex of CLTA group (CLTA, CLTB, CLTCL1, CLTC) + AP2A2 group (AP2A2, AP2A1, AP2B1, AP2M1, AP2S1) --- EHD2
- CBL group (CBL, CBLB, CBLC, NEDD4, NEDD4L, MDM2, TRAF6, RNF41, ITCH, SMURF2, SMURF1, WWP1) ubiquitinates EGFR group
- the complex of LDLRAP1 + DAB2 --- LDLR
- The complex of GRK1 group (GRK1, GRK7, GRK2, GRK3, GRK6, GRK4, 101350552 [GRK4_5_6]) + ARRB1/ARRB2 phosphorylates CXCR1 group (CXCR1, CXCR2, CXCR4, 101341365 [CCR5])
- RHOA --- IL2RA/IL2RB/IL2RG
- SRC phosphorylates CAV1/CAV2/CAV3
- EHD3 --- RBSN
- RBSN --- RAB4A; EHD1
- RAB4A --- RUFY1/RUFY2
- EHD1 --- RAB11FIP5/RAB11FIP2/RAB11FIP1
- RAB11FIP5/RAB11FIP2/RAB11FIP1 --- RAB11A/RAB11B
- VPS45 --- RBSN
- CHMP5 --- VPS4A/VPS4B
- VPS4A/VPS4B --- VTA1
- CHMP7 --- CHMP4B/CHMP4A/CHMP4C
- CHMP4B/CHMP4A/CHMP4C --- PDCD6IP
- CHMP1A/CHMP1B/101345210 [CHMP1] --- the complex of VPS4A/VPS4B + VTA1; CHMP2A/CHMP2B
- HGS --- STAM2/STAM
- MVB12B/MVB12A --- PDCD6IP

Genes
- ARF6 (101346710): ADP-ribosylation factor 6 [K07941]
- PIP5K1C (101357217): phosphatidylinositol 4-phosphate 5-kinase type-1 gamma [K00889; EC 2.7.1.68]
- PIP5K1B (101355488): phosphatidylinositol 4-phosphate 5-kinase type-1 beta isoform X1 [K00889; EC 2.7.1.68]
- PIP5K1A (101361835): phosphatidylinositol 4-phosphate 5-kinase type-1 alpha isoform X1 [K00889; EC 2.7.1.68]
- PIP5KL1 (101349367): phosphatidylinositol-4-phosphate 5-kinase-like protein 1 [K13712; EC 2.7.1.68]
- PLD2 (101343866): phospholipase D2 [K01115; EC 3.1.4.4]
- PLD1 (101358169): phospholipase D1 isoform X1 [K01115; EC 3.1.4.4]
- DNM1 (101351144): dynamin-1 isoform X1 [K01528; EC 3.6.5.5]
- DNM3 (101343279): dynamin-3 isoform X4 [K01528; EC 3.6.5.5]
- DNM2 (101352540): dynamin-2 isoform X1 [K23484; EC 3.6.5.5]
- CLTA (101347740): clathrin light chain A isoform X1 [K04644]
- CLTB (101346883): clathrin light chain B isoform X1 [K04645]
- CLTCL1 (101352082): LOW QUALITY PROTEIN: clathrin heavy chain 2 [K04646]
- CLTC (101356386): clathrin heavy chain 1 isoform X1 [K04646]
- AP2A2 (101346187): AP-2 complex subunit alpha-2 isoform X1 [K11824]
- AP2A1 (101346758): AP-2 complex subunit alpha-1 [K11824]
- AP2B1 (101351101): AP-2 complex subunit beta isoform X2 [K11825]
- AP2M1 (101361627): AP-2 complex subunit mu isoform X1 [K11826]
- AP2S1 (101340472): AP-2 complex subunit sigma isoform X2 [K11827]
- EHD2 (101343108): EH domain-containing protein 2 [K12469]
- TGFBR1 (101359953): TGF-beta receptor type-1 [K04674; EC 2.7.11.30]
- TGFBR2 (101354258): TGF-beta receptor type-2 [K04388; EC 2.7.11.30]
- ZFYVE9 (101358561): zinc finger FYVE domain-containing protein 9 isoform X1 [K04679]
- ZFYVE16 (101352616): zinc finger FYVE domain-containing protein 16 isoform X1 [K04679]
- PML (101356208): protein PML isoform X1 [K10054; EC 2.3.2.-]
- SMAD2 (101348656): mothers against decapentaplegic homolog 2 isoform X1 [K04500]
- SMAD3 (101344857): mothers against decapentaplegic homolog 3 [K23605]
- TFRC (101357703): transferrin receptor protein 1 isoform X1 [K06503]
- EGFR (101356822): epidermal growth factor receptor [K04361; EC 2.7.10.1]
- PDGFRA (101348884): platelet-derived growth factor receptor alpha [K04363; EC 2.7.10.1]
- FGFR2 (101357035): fibroblast growth factor receptor 2 isoform X6 [K05093; EC 2.7.10.1]
- FGFR3 (101341002): fibroblast growth factor receptor 3 [K05094; EC 2.7.10.1]
- FGFR4 (101344195): fibroblast growth factor receptor 4 isoform X1 [K05095; EC 2.7.10.1]
- 101355333: insulin-like growth factor 1 receptor [K05087; EC 2.7.10.1]
- CBL (101342874): E3 ubiquitin-protein ligase CBL isoform X1 [K04707; EC 2.3.2.27]
- CBLB (101345632): E3 ubiquitin-protein ligase CBL-B [K22517; EC 2.3.2.27]
- CBLC (101349162): E3 ubiquitin-protein ligase CBL-C [K22518; EC 2.3.2.27]
- SH3KBP1 (101361453): SH3 domain-containing kinase-binding protein 1 isoform X1 [K12470]
- SH3GL3 (101341296): endophilin-A3 isoform X1 [K11247]
- SH3GL1 (101360762): endophilin-A2 isoform X2 [K11247]
- SH3GL2 (101346379): endophilin-A1 [K11247]
- SH3GLB1 (101356130): endophilin-B1 isoform X2 [K11248]
- SH3GLB2 (101358308): endophilin-B2 isoform X3 [K21269]
- AMPH (101352735): amphiphysin isoform X1 [K12562]
- BIN1 (101348212): myc box-dependent-interacting protein 1 isoform X3 [K12562]
- EPN1 (101362047): epsin-1 [K12471]
- EPN3 (101352199): epsin-3 [K12471]
- EPN2 (101347181): epsin-2 [K12471]
- EPS15 (101340430): epidermal growth factor receptor substrate 15 isoform X4 [K12472]
- EPS15L1 (101352140): epidermal growth factor receptor substrate 15-like 1 [K12472]
- SPART (101347646): spartin [K19366]
- NEDD4 (101345961): E3 ubiquitin-protein ligase NEDD4 isoform X2 [K10591; EC 2.3.2.26]
- NEDD4L (101342682): E3 ubiquitin-protein ligase NEDD4-like isoform X2 [K13305; EC 2.3.2.26]
- MDM2 (101349408): E3 ubiquitin-protein ligase Mdm2 isoform X1 [K06643; EC 2.3.2.27]
- TRAF6 (101345331): TNF receptor-associated factor 6 [K03175; EC 2.3.2.27]
- RNF41 (101351602): E3 ubiquitin-protein ligase NRDP1 [K11981; EC 2.3.2.27]
- ITCH (101356519): E3 ubiquitin-protein ligase Itchy homolog isoform X1 [K05632; EC 2.3.2.26]
- SMURF2 (101351406): E3 ubiquitin-protein ligase SMURF2 isoform X1 [K04678; EC 2.3.2.26]
- SMURF1 (101351693): E3 ubiquitin-protein ligase SMURF1 isoform X2 [K04678; EC 2.3.2.26]
- WWP1 (101348915): NEDD4-like E3 ubiquitin-protein ligase WWP1 isoform X5 [K05633; EC 2.3.2.26]
- LDLR (101342003): low-density lipoprotein receptor [K12473]
- LDLRAP1 (101350054): low density lipoprotein receptor adapter protein 1 [K12474]
- DAB2 (101345834): disabled homolog 2 [K12475]
- 101341365: C-C chemokine receptor type 5 [K04180]
- CXCR1 (101342750): C-X-C chemokine receptor type 1 [K04175]
- CXCR2 (101342494): C-X-C chemokine receptor type 2 [K05050]
- CXCR4 (101349103): C-X-C chemokine receptor type 4 isoform X1 [K04189]
- GRK1 (101351547): rhodopsin kinase [K00909; EC 2.7.11.14]
- GRK7 (101343459): rhodopsin kinase [K00909; EC 2.7.11.14]
- GRK2 (101346329): beta-adrenergic receptor kinase 1 isoform X2 [K00910; EC 2.7.11.15]
- GRK3 (101357163): beta-adrenergic receptor kinase 2 isoform X1 [K00910; EC 2.7.11.15]
- GRK6 (101341711): G protein-coupled receptor kinase 6 isoform X5 [K08291; EC 2.7.11.16]
- 101350552: G protein-coupled receptor kinase 5 isoform X1 [K08291; EC 2.7.11.16]
- GRK4 (101361031): G protein-coupled receptor kinase 4 [K08291; EC 2.7.11.16]
- ARRB1 (101354945): beta-arrestin-1 [K04439]
- ARRB2 (101341907): beta-arrestin-2 isoform X2 [K04439]
- WASL (101361555): neural Wiskott-Aldrich syndrome protein [K23612]
- ACTR3 (101343767): actin-related protein 3 isoform X1 [K18584]
- ACTR3B (101340624): actin-related protein 3B isoform X1 [K18584]
- ARPC1B (101350907): actin-related protein 2/3 complex subunit 1B [K05757]
- ARPC1A (101351164): actin-related protein 2/3 complex subunit 1A [K05757]
- ARPC2 (101343000): actin-related protein 2/3 complex subunit 2 [K05758]
- ARPC3 (101354182): actin-related protein 2/3 complex subunit 3 isoform X3 [K05756]
- ARPC4 (101349743): actin-related protein 2/3 complex subunit 4 [K05755]
- ARPC5L (101360925): actin-related protein 2/3 complex subunit 5-like protein [K05754]
- ARPC5 (101361501): actin-related protein 2/3 complex subunit 5 [K05754]
- WIPF1 (101360841): WAS/WASL-interacting protein family member 1 [K19475]
- WIPF2 (101361946): WAS/WASL-interacting protein family member 2 [K19475]
- WIPF3 (101354176): WAS/WASL-interacting protein family member 3 [K19475]
- 101348660: heat shock 70 kDa protein 1-like [K03283]
- HSPA8 (101354728): heat shock cognate 71 kDa protein [K03283]
- 101351001: heat shock 70 kDa protein 6 [K03283]
- 101356837: LOW QUALITY PROTEIN: heat shock 70 kDa protein-like [K03283]
- 101356536: LOW QUALITY PROTEIN: heat shock cognate 71 kDa protein-like [K03283]
- 101348919: heat shock 70 kDa protein 1 [K03283]
- 101357110: heat shock 70 kDa protein 1 [K03283]
- DNAJC6 (101347123): putative tyrosine-protein phosphatase auxilin isoform X1 [K09526]
- WASHC4 (101344944): WASH complex subunit 4 isoform X1 [K18465]
- WASHC5 (101359267): LOW QUALITY PROTEIN: WASH complex subunit 5 [K18464]
- 101346265: WASH complex subunit 2A [K18462]
- WASHC1 (101355537): WASH complex subunit 1 [K18461]
- WASHC3 (101360917): WASH complex subunit 3 isoform X1 [K18463]
- CAPZA2 (101345336): F-actin-capping protein subunit alpha-2 [K10364]
- CAPZA1 (101351074): F-actin-capping protein subunit alpha-1 [K10364]
- CAPZA3 (101342722): F-actin-capping protein subunit alpha-3 [K10364]
- CAPZB (101348261): F-actin-capping protein subunit beta isoform X1 [K10365]
- 101350068: vacuolar protein sorting-associated protein 29-like [K18467]
- VPS29 (101353060): vacuolar protein sorting-associated protein 29 isoform X3 [K18467]
- VPS26B (101357890): vacuolar protein sorting-associated protein 26B isoform X1 [K18466]
- VPS26A (101359316): vacuolar protein sorting-associated protein 26A isoform X1 [K18466]
- VPS35 (101349602): vacuolar protein sorting-associated protein 35 [K18468]
- SNX12 (101358323): sorting nexin-12 isoform X5 [K17918]
- SNX3 (101354061): sorting nexin-3 [K17918]
- USP8 (101348601): ubiquitin carboxyl-terminal hydrolase 8 isoform X1 [K11839; EC 3.4.19.12]
- STAMBP (101351288): STAM-binding protein isoform X1 [K11866; EC 3.4.19.12]
- RAB7A (101346179): ras-related protein Rab-7a [K07897; EC 3.6.5.2]
- 101349773: ras-related protein Rab-7a-like [K07897; EC 3.6.5.2]
- HGS (101341062): hepatocyte growth factor-regulated tyrosine kinase substrate [K12182]
- STAM2 (101352192): signal transducing adapter molecule 2 isoform X3 [K04705]
- STAM (101350574): signal transducing adapter molecule 1 isoform X1 [K04705]
- TSG101 (101341195): tumor susceptibility gene 101 protein isoform X3 [K12183]
- MVB12B (101342489): multivesicular body subunit 12B [K12186]
- MVB12A (101347281): multivesicular body subunit 12A [K12186]
- VPS28 (101361046): vacuolar protein sorting-associated protein 28 homolog [K12184]
- VPS37C (101352682): vacuolar protein sorting-associated protein 37C [K12185]
- VPS37B (101358782): vacuolar protein sorting-associated protein 37B [K12185]
- VPS37A (101359907): vacuolar protein sorting-associated protein 37A isoform X1 [K12185]
- SNF8 (101360847): vacuolar-sorting protein SNF8 [K12188]
- VPS36 (101358272): vacuolar protein-sorting-associated protein 36 isoform X1 [K12190]
- VPS25 (101360206): vacuolar protein-sorting-associated protein 25 [K12189]
- CHMP6 (101345360): charged multivesicular body protein 6 [K12195]
- CHMP4B (101358115): charged multivesicular body protein 4b [K12194]
- CHMP4A (101346972): LOW QUALITY PROTEIN: charged multivesicular body protein 4a [K12194]
- CHMP4C (101361213): charged multivesicular body protein 4c [K24782]
- CHMP3 (101359672): charged multivesicular body protein 3 [K12193]
- CHMP2A (101355642): charged multivesicular body protein 2a [K12191]
- CHMP2B (101351988): charged multivesicular body protein 2b [K12192]
- CHMP7 (101340572): charged multivesicular body protein 7 [K15053]
- VPS4A (101348888): vacuolar protein sorting-associated protein 4A isoform X3 [K12196]
- VPS4B (101347681): vacuolar protein sorting-associated protein 4B isoform X1 [K12196]
- VTA1 (101340770): vacuolar protein sorting-associated protein VTA1 homolog isoform X2 [K12199]
- 101345210: charged multivesicular body protein 1b-2 [K12197]
- CHMP1A (101349375): charged multivesicular body protein 1a isoform X1 [K12197]
- CHMP1B (101346600): charged multivesicular body protein 1b [K12197]
- CHMP5 (101341558): charged multivesicular body protein 5 [K12198]
- 101357923: IST1 homolog isoform X2 [K19476]
- PDCD6IP (101348599): programmed cell death 6-interacting protein isoform X1 [K12200]
- SPG21 (101361174): maspardin isoform X2 [K19367]
- IGF2R (101341440): cation-independent mannose-6-phosphate receptor [K06564]
- SNX1 (101358219): sorting nexin-1 isoform X3 [K17917]
- SNX2 (101357492): sorting nexin-2 [K17917]
- 101346593: LOW QUALITY PROTEIN: sorting nexin-2-like [K17917]
- SNX6 (101358399): sorting nexin-6 [K17920]
- SNX32 (101360955): sorting nexin-32 [K17920]
- SNX5 (101360231): sorting nexin-5 isoform X2 [K17920]
- SRC (101342555): proto-oncogene tyrosine-protein kinase Src [K05704; EC 2.7.10.2]
- HRAS (101342804): GTPase HRas isoform X2 [K02833]
- IL2RA (101342095): interleukin-2 receptor subunit alpha [K05068]
- IL2RB (101344371): interleukin-2 receptor subunit beta [K05069]
- IL2RG (101359472): cytokine receptor common subunit gamma isoform X1 [K05070]
- RHOA (101356840): transforming protein RhoA [K04513]
- 101359320: HLA class I histocompatibility antigen, A-80 alpha chain-like [K06751]
- 101345748: H-2 class I histocompatibility antigen, Q10 alpha chain-like isoform X3 [K06751]
- 101346884: HLA class I histocompatibility antigen, A-80 alpha chain-like [K06751]
- 101347138: HLA class I histocompatibility antigen, B-40 alpha chain-like isoform X1 [K06751]
- 101345854: class I histocompatibility antigen, Gogo-B*0101 alpha chain-like isoform X1 [K06751]
- 101350180: patr class I histocompatibility antigen, B-1 alpha chain-like isoform X1 [K06751]
- 101346109: class I histocompatibility antigen, Gogo-B*0102 alpha chain-like isoform X1 [K06751]
- 101346365: class I histocompatibility antigen, Gogo-B*0103 alpha chain-like [K06751]
- 101340887: saoe class I histocompatibility antigen, A alpha chain-like [K06751]
- 101349740: HLA class I histocompatibility antigen, Cw-12 alpha chain-like [K06751]
- 101351346: folate receptor beta [K13649]
- FOLR3 (101350825): folate receptor gamma [K13649]
- FOLR1 (101351081): folate receptor alpha [K13649]
- CAV1 (101345849): caveolin-1 [K06278]
- CAV2 (101347312): caveolin-2 [K12958]
- CAV3 (101344988): caveolin-3 [K12959]
- EHD3 (101349336): EH domain-containing protein 3 [K12476]
- EHD4 (101354686): EH domain-containing protein 4 [K12477]
- 101352813: early endosome antigen 1 [K12478]
- RAB5A (101358523): ras-related protein Rab-5A [K07887]
- RAB5B (101355194): ras-related protein Rab-5B [K07888]
- 101354649: ras-related protein Rab-5C [K07889]
- RABEP1 (101348850): rab GTPase-binding effector protein 1 isoform X2 [K12480]
- RBSN (101360880): rabenosyn-5 [K12481]
- RAB4A (101345737): ras-related protein Rab-4A isoform X1 [K07879]
- RUFY1 (101349411): RUN and FYVE domain-containing protein 1 isoform X2 [K12482]
- RUFY2 (101341021): RUN and FYVE domain-containing protein 2 isoform X7 [K12482]
- EHD1 (101346249): EH domain-containing protein 1 [K12483]
- VPS45 (101355924): vacuolar protein sorting-associated protein 45 isoform X1 [K12479]
- SNX4 (101359705): sorting nexin-4 isoform X1 [K17919]
- RAB22A (101349422): ras-related protein Rab-22A [K07891]
- RAB31 (101348640): ras-related protein Rab-31 isoform X1 [K07891]
- RAB10 (101352710): ras-related protein Rab-10 [K07903]
- RAB8A (101353683): ras-related protein Rab-8A [K07901]
- RAB35 (101340981): ras-related protein Rab-35 [K07876]
- RAB11A (101342403): ras-related protein Rab-11A [K07904]
- RAB11B (101348686): ras-related protein Rab-11B [K07905]
- RAB11FIP5 (101353780): rab11 family-interacting protein 5 [K12484]
- RAB11FIP2 (101352618): rab11 family-interacting protein 2 isoform X1 [K12484]
- RAB11FIP1 (101361455): rab11 family-interacting protein 1 isoform X1 [K12484]
- ZFYVE27 (101356596): protrudin [K19368]
- KIF5C (101348254): kinesin heavy chain isoform X1 [K10396; EC 5.6.1.3]
- KIF5A (101359636): kinesin heavy chain isoform X1 [K10396; EC 5.6.1.3]
- KIF5B (101345488): kinesin-1 heavy chain isoform X1 [K10396; EC 5.6.1.3]
- RAB11FIP4 (101357322): rab11 family-interacting protein 4 isoform X1 [K12485]
- RAB11FIP3 (101361847): rab11 family-interacting protein 3 [K12485]
- PARD3 (101355481): partitioning defective protein 3 [K04237]
- PARD6B (101357856): partitioning defective 6 homolog beta isoform X1 [K06093]
- PARD6A (101357690): partitioning defective 6 homolog alpha isoform X2 [K06093]
- PARD6G (101354617): partitioning defective 6 homolog gamma [K06093]
- PRKCZ (101350086): protein kinase C zeta type isoform X1 [K18952; EC 2.7.11.13]
- PRKCI (101354778): protein kinase C iota type [K06069; EC 2.7.11.13]
- CDC42 (101361943): cell division control protein 42 homolog isoform X1 [K04393]
- SMAP1 (101359036): stromal membrane-associated protein 1 isoform X2 [K12486]
- SMAP2 (101352439): stromal membrane-associated protein 2 [K12486]
- GIT1 (101352305): ARF GTPase-activating protein GIT1 isoform X1 [K05737]
- GIT2 (101350066): LOW QUALITY PROTEIN: ARF GTPase-activating protein GIT2 [K12487]
- ASAP2 (101351745): arf-GAP with SH3 domain, ANK repeat and PH domain-containing protein 2 [K12488]
- ASAP3 (101358054): arf-GAP with SH3 domain, ANK repeat and PH domain-containing protein 3 isoform X1 [K12488]
- ASAP1 (101350446): arf-GAP with SH3 domain, ANK repeat and PH domain-containing protein 1 isoform X1 [K12488]
- ACAP2 (101352613): arf-GAP with coiled-coil, ANK repeat and PH domain-containing protein 2 isoform X2 [K12489]
- ACAP1 (101357290): arf-GAP with coiled-coil, ANK repeat and PH domain-containing protein 1 isoform X2 [K12489]
- ACAP3 (101354607): arf-GAP with coiled-coil, ANK repeat and PH domain-containing protein 3 [K12489]
- ARAP1 (101351953): arf-GAP with Rho-GAP domain, ANK repeat and PH domain-containing protein 1 isoform X1 [K18439]
- ARAP2 (101347056): arf-GAP with Rho-GAP domain, ANK repeat and PH domain-containing protein 2 isoform X1 [K18440]
- ARAP3 (101357139): arf-GAP with Rho-GAP domain, ANK repeat and PH domain-containing protein 3 [K12490]
- AGAP1 (101343131): arf-GAP with GTPase, ANK repeat and PH domain-containing protein 1 isoform X1 [K12491]
- AGAP3 (101347146): arf-GAP with GTPase, ANK repeat and PH domain-containing protein 3 [K12491]
- AGAP2 (101355788): arf-GAP with GTPase, ANK repeat and PH domain-containing protein 2 isoform X1 [K17848]
- ARFGAP1 (101343151): ADP-ribosylation factor GTPase-activating protein 1 isoform X2 [K12492]
- ARFGAP2 (101349326): ADP-ribosylation factor GTPase-activating protein 2 isoform X4 [K12493]
- ARFGAP3 (101343350): ADP-ribosylation factor GTPase-activating protein 3 isoform X1 [K12493]
- PSD (101352946): PH and SEC7 domain-containing protein 1 [K12494]
- PSD2 (101343793): PH and SEC7 domain-containing protein 2 [K12494]
- PSD3 (101345647): PH and SEC7 domain-containing protein 3 [K12494]
- PSD4 (101341193): PH and SEC7 domain-containing protein 4 isoform X1 [K12494]
- IQSEC1 (101343040): IQ motif and SEC7 domain-containing protein 1 isoform X3 [K12495]
- IQSEC3 (101355792): IQ motif and SEC7 domain-containing protein 3 isoform X1 [K12495]
- IQSEC2 (101359073): IQ motif and SEC7 domain-containing protein 2 isoform X1 [K12495]
- CYTH3 (101355790): cytohesin-3 [K18441]
- CYTH2 (101360594): cytohesin-2 isoform X1 [K18441]
- CYTH4 (101355684): cytohesin-4 isoform X1 [K18441]
- CYTH1 (101347660): cytohesin-1 isoform X1 [K18441]
- ARFGEF2 (101341130): brefeldin A-inhibited guanine nucleotide-exchange protein 2 [K18442]
- ARFGEF1 (101342229): brefeldin A-inhibited guanine nucleotide-exchange protein 1 isoform X1 [K18442]
- GBF1 (101352424): Golgi-specific brefeldin A-resistance guanine nucleotide exchange factor 1 [K18443]
- ARF1 (101345655): ADP-ribosylation factor 1 [K07937]
- 101341393: ADP-ribosylation factor 2 isoform X1 [K07937]
- ARF3 (101351449): ADP-ribosylation factor 3 [K07938]
- ARF4 (101360715): LOW QUALITY PROTEIN: ADP-ribosylation factor 4 [K07939]
- ARF5 (101361886): ADP-ribosylation factor 5 [K07940]

Compounds on the reference map, across all species
GDP; GTP; 1-Phosphatidyl-1D-myo-inositol 3-phosphate; 1-Phosphatidyl-D-myo-inositol 4,5-bisphosphate; Phosphatidylinositol-3,4,5-trisphosphate; 1-Phosphatidyl-1D-myo-inositol 3,5-bisphosphate

Related pathways
- Cytokine-cytokine receptor interaction; Phosphatidylinositol signaling system; SNARE interactions in vesicular transport; Lysosome; TGF-beta signaling pathway
